MapMan bin: Protein biosynthesis > translation initiation > mRNA loading > RNA-cap-binding factor (4EHP)
Species: Magnolia biondii
Database: MapMan bin assignment (PLAZA 5.0)
Identifier: 17.4.2.6
Parent bin: Protein biosynthesis > translation initiation > mRNA loading

Genes assigned to this bin (1):
- MBI01_g25636_MAGBIO
